Quorum sensing - Methanobacterium ferruginis
KEGG pathway mfeg02024
Organism: Methanobacterium ferruginis (Prokaryotes > Archaea > Methanobacteriota > Methanobacterium)
Genes are placed on KEGG's reference pathway by orthology. The organism may not use every step.
Class: Cellular Processes > Cellular community - prokaryotes

Quorum sensing (QS) is a regulatory system that allows bacteria to share information about cell density and adjust gene expression accordingly. All QS bacteria produce and release chemical signal molecules called autoinducers (AIs) that increase in concentration as a function of cell density. The most commonly studied AIs belong to one of the following three categories: acylated homoserine lactones, also referred to as AI-1, used by Gram-negative bacteria; peptide signals, used by Gram-positive bacteria; and AI-2, used by both Gram-negative and Gram-positive bacteria. QS can be divided into at least 4 steps: production of AIs by the bacterial cell; release of AIs, either actively or passively, into the surrounding environment; recognition of AIs by specific receptors; and leading to changes in gene regulation once they exceed a threshold concentration. The processes controlled by QS include virulence, competence, conjugation, antibiotic production, motility, sporulation, and biofilm formation.

Genes:
- GCM10025860_11290: anthranilate synthase component I [K01657; EC 4.1.3.27]
- GCM10025860_11280: aminodeoxychorismate/anthranilate synthase component II [K01658; EC 4.1.3.27]
- GCM10025860_00440: hypothetical protein [K01580; EC 4.1.1.15]
- GCM10025860_06810: putative transporter [K20265]
- GCM10025860_26860: MBL fold metallo-hydrolase [K13075; EC 3.1.1.81]
- GCM10025860_04070: hypothetical protein [K01897; EC 6.2.1.3]
- GCM10025860_24430: long-chain-fatty-acid--CoA ligase [K01897; EC 6.2.1.3]
- GCM10025860_25050: hypothetical protein [K03076]
- GCM10025860_28830: hypothetical protein [K03110]
- GCM10025860_05850: signal recognition particle [K03106; EC 3.6.5.4]

Compounds on the reference map, across all species:
Oxygen; Orthophosphate; Sulfate; Succinate semialdehyde; 4-Aminobutanoate; L-Noradrenaline; L-Adrenaline; L-Fucose; N-Butyryl-L-homoserine lactone; N-(3-Oxooctanoyl)homoserine lactone; N-Heptanoylhomoserine lactone; N-(3-Hydroxy-7-cis-tetradecenoyl)homoserine lactone; 2-Heptyl-3-hydroxy-quinolone; AI-2; 3',5'-Cyclic diGMP; CAI-1; N-Acyl-L-homoserine lactone; cis-11-Methyl-2-dodecenoic acid; 2-Heptyl-4(1H)-quinolone; N-(4-Coumaroyl)-L-homoserine lactone; (4S)-4-Hydroxy-5-phosphooxypentane-2,3-dione; N-(3-Hydroxybutanoyl)-L-homoserine lactone; N-Hexanoyl-L-homoserine lactone; N-(3-Oxohexanoyl)-L-homoserine lactone; N-Octanoyl-L-homoserine lactone; N-3-Hydroxyoctanoyl-L-homoserine lactone; N-3-Oxo-dodecanoyl-L-homoserine lactone; cis-2-Dodecenoic acid; AIP-1; CSP; CSP; Blp; SHP2; SHP3; cCF10; iCF10; cAD1; iAD1; ComX pheromone; PhrA pentapeptide; PhrC pentapeptide; PhrE pentapeptide; PhrF pentapeptide; PhrG pentapeptide; PhrH pentapeptide; PhrK pentapeptide; NprX peptide; PapR peptide; AIP-2; AIP-3; AIP-4; AgrD peptide; AgrD1 peptide; GBAP; R-THMF
